# RNA processing > pre-mRNA splicing > U2-type-intron-specific major spliceosome > U2 small nuclear ribonucleoprotein particle (snRNP) > splicing factor 3B complex > component SF3B5

Organism: Actinidia chinensis
Source: MapMan bin assignment (PLAZA 5.0)

Genes assigned to this bin (2):
- Actinidia39908
- Actinidia11350

Identifier: 16.2.1.2.4.5
Parent bin: RNA processing > pre-mRNA splicing > U2-type-intron-specific major spliceosome > U2 small nuclear ribonucleoprotein particle (snRNP) > splicing factor 3B complex
